Organism: Inhella inkyongensis. Proteins placed by automatic annotation (unreviewed entries).

Sub-pathway: D-alanine from L-alanine
Step 1 of 1: alanine racemase (EC 5.1.1.1). Genes: HNQ51_002931 (A0A840SA02)
  L-alanine = D-alanine [RHEA:20249]

Pathway: D-alanine biosynthesis (amino-acid biosynthesis) in Inhella inkyongensis.
